Organism: Solanum pennellii
Source: PlantRegMap
Method: promoter scan with the factor's binding motif, no further support

Genes with the motif in their promoter (591):
Sopen10g004230, Sopen01g013960, Sopen05g008440, Sopen08g002900, Sopen10g006800, Sopen07g014380, Sopen10g033200, Sopen02g003420, Sopen11g011480, Sopen05g032320, Sopen01g041440, Sopen02g004410, Sopen04g033970, Sopen02g023240, Sopen04g007700, Sopen07g033710, Sopen10g035510, Sopen03g028980, Sopen10g021220, Sopen02g010250, Sopen04g025520, Sopen03g027110, Sopen09g010790, Sopen09g032450, Sopen05g014110,
Sopen04g006080, Sopen11g024440, Sopen01g001650, Sopen08g004970, Sopen05g021760, Sopen06g027080, Sopen00g007940, Sopen10g004360, Sopen12g029870, Sopen03g011960, Sopen02g013610, Sopen02g016740, Sopen09g011230, Sopen01g052340, Sopen12g013290, Sopen10g022090, Sopen01g012330, Sopen09g032100, Sopen03g010890, Sopen09g001750, Sopen01g031150, Sopen06g023680, Sopen05g030700, Sopen11g030800, Sopen05g001160,
Sopen11g020110, Sopen06g034330, Sopen03g003740, Sopen10g034400, Sopen05g008640, Sopen11g022570, Sopen08g006100, Sopen09g002260, Sopen12g001260, Sopen01g039430, Sopen01g034120, Sopen11g023080, Sopen02g003120, Sopen04g025720, Sopen09g016550, Sopen07g027470, Sopen01g053250, Sopen08g024490, Sopen10g023320, Sopen01g002350, Sopen01g023230, Sopen05g005380, Sopen04g005310, Sopen03g034210, Sopen05g033880,
Sopen03g025440, Sopen02g030510, Sopen03g007480, Sopen03g035170, Sopen09g032440, Sopen08g027280, Sopen07g011050, Sopen07g018100, Sopen03g024140, Sopen02g025280, Sopen08g003510, Sopen12g028320, Sopen06g020490, Sopen12g013600, Sopen10g016980, Sopen07g004480, Sopen02g010190, Sopen01g042870, Sopen06g003740, Sopen05g015340, Sopen10g030230, Sopen09g009730, Sopen01g033420, Sopen08g018910, Sopen12g030200,
Sopen08g012650, Sopen07g033530, Sopen03g032460, Sopen06g020120, Sopen02g017500, Sopen03g024570, Sopen09g032420, Sopen05g014620, Sopen06g023520, Sopen10g002750, Sopen03g035590, Sopen07g011800, Sopen00g004420, Sopen02g022760, Sopen05g024100, Sopen09g020070, Sopen01g015930, Sopen04g031180, Sopen09g021450, Sopen01g035540, Sopen02g030500, Sopen02g011970, Sopen06g029030, Sopen10g017300, Sopen03g013120,
Sopen09g030540, Sopen12g022400, Sopen08g004310, Sopen03g037300, Sopen02g032220, Sopen12g034050, Sopen06g034550, Sopen05g024270, Sopen05g024090, Sopen12g005880, Sopen07g017570, Sopen04g001960, Sopen10g020760, Sopen05g004230, Sopen11g026270, Sopen05g027520, Sopen12g030340, Sopen05g027190, Sopen03g003800, Sopen09g027810, Sopen10g035970, Sopen09g007010, Sopen01g035200, Sopen02g030280, Sopen00g003130,
Sopen11g026430, Sopen03g011400, Sopen10g023940, Sopen11g019510, Sopen11g024720, Sopen04g023860, Sopen01g037290, Sopen12g029110, Sopen07g033180, Sopen05g005540, Sopen12g004010, Sopen06g031580, Sopen05g012200, Sopen04g035440, Sopen09g007350, Sopen05g016190, Sopen04g009690, Sopen00g004880, Sopen08g029650, Sopen01g020870, Sopen11g012370, Sopen07g007390, Sopen12g034600, Sopen03g025860, Sopen04g030190,
Sopen02g025240, Sopen10g025210, Sopen09g025300, Sopen01g005580, Sopen01g041000, Sopen08g005700, Sopen09g004740, Sopen08g005740, Sopen05g011970, Sopen03g022010, Sopen07g002760, Sopen12g032660, Sopen07g010380, Sopen06g010460, Sopen03g040110, Sopen09g017840, Sopen07g015290, Sopen07g023670, Sopen07g002280, Sopen04g017750, Sopen08g011140, Sopen05g025330, Sopen12g018970, Sopen03g006210, Sopen03g037470,
Sopen12g031480, Sopen03g028940, Sopen02g037100, Sopen10g019300, Sopen08g026240, Sopen05g001590, Sopen01g030180, Sopen04g031700, Sopen01g026230, Sopen04g027860, Sopen02g011390, Sopen01g023940, Sopen03g001470, Sopen04g003230, Sopen05g013990, Sopen11g028170, Sopen11g008030, Sopen06g015280, Sopen02g038850, Sopen08g016220, Sopen12g021870, Sopen09g015720, Sopen02g020540, Sopen03g006730, Sopen04g011790,
Sopen07g017730, Sopen11g020430, Sopen04g033440, Sopen04g031430, Sopen09g027010, Sopen07g013630, Sopen10g020920, Sopen03g002170, Sopen06g015550, Sopen07g004100, Sopen06g028940, Sopen12g002720, Sopen03g013510, Sopen04g023120, Sopen01g029720, Sopen12g007360, Sopen07g028240, Sopen02g013920, Sopen04g026310, Sopen09g019060, Sopen10g012840, Sopen12g022690, Sopen00g013430, Sopen02g038510, Sopen03g010020,
Sopen04g035510, Sopen06g010810, Sopen03g004270, Sopen12g029330, Sopen08g001970, Sopen07g003170, Sopen09g026070, Sopen07g029660, Sopen03g010080, Sopen10g016910, Sopen03g009550, Sopen08g022090, Sopen09g022070, Sopen10g021340, Sopen03g013540, Sopen04g033740, Sopen03g020100, Sopen06g025370, Sopen01g019670, Sopen06g028750, Sopen08g018760, Sopen12g034010, Sopen11g007640, Sopen12g004590, Sopen05g023370,
Sopen10g031950, Sopen09g005940, Sopen01g001570, Sopen07g007440, Sopen04g017780, Sopen06g009770, Sopen04g020920, Sopen12g008200, Sopen06g003920, Sopen12g034800, Sopen02g030810, Sopen01g046590, Sopen10g030280, Sopen08g017110, Sopen12g025260, Sopen02g037800, Sopen05g021780, Sopen03g037950, Sopen05g031250, Sopen11g023930, Sopen02g020140, Sopen01g038480, Sopen10g021350, Sopen03g021330, Sopen05g001190,
Sopen05g016460, Sopen07g024280, Sopen06g004840, Sopen09g021860, Sopen09g007600, Sopen06g014960, Sopen03g034860, Sopen12g022860, Sopen07g027980, Sopen02g003780, Sopen06g028950, Sopen01g050820, Sopen10g007060, Sopen05g018910, Sopen09g007940, Sopen09g023160, Sopen01g037730, Sopen04g025300, Sopen01g028340, Sopen10g021230, Sopen01g026500, Sopen08g010850, Sopen03g003510, Sopen06g013910, Sopen01g041500,
Sopen05g030090, Sopen06g034140, Sopen02g010090, Sopen02g028560, Sopen11g003090, Sopen03g020340, Sopen02g018920, Sopen01g052960, Sopen01g015000, Sopen02g037130, Sopen03g005420, Sopen09g035040, Sopen11g013600, Sopen04g003110, Sopen01g006910, Sopen08g018180, Sopen10g031160, Sopen12g026940, Sopen07g018510, Sopen05g006650, Sopen01g001420, Sopen00g006390, Sopen05g023400, Sopen08g017990, Sopen03g034640,
Sopen10g033240, Sopen06g027720, Sopen04g016750, Sopen04g027610, Sopen01g043270, Sopen01g007410, Sopen01g022700, Sopen04g035190, Sopen09g002610, Sopen02g007700, Sopen12g017670, Sopen12g016380, Sopen02g036290, Sopen06g018290, Sopen08g027650, Sopen04g026010, Sopen11g010980, Sopen12g023200, Sopen12g003360, Sopen08g029810, Sopen01g046580, Sopen03g036590, Sopen10g010950, Sopen03g036500, Sopen07g030620,
Sopen09g012290, Sopen03g036380, Sopen08g012860, Sopen10g013720, Sopen02g001150, Sopen06g029990, Sopen12g033780, Sopen02g010140, Sopen02g034730, Sopen08g006300, Sopen03g015860, Sopen08g030760, Sopen02g028880, Sopen03g011150, Sopen01g053700, Sopen12g027950, Sopen01g017690, Sopen04g003550, Sopen07g033190, Sopen09g015910, Sopen03g003790, Sopen01g035310, Sopen03g029680, Sopen04g021330, Sopen07g026350,
Sopen03g025080, Sopen07g021820, Sopen07g028250, Sopen08g017440, Sopen12g014750, Sopen01g046600, Sopen02g031690, Sopen05g034400, Sopen12g016020, Sopen10g025740, Sopen05g030430, Sopen09g023040, Sopen01g014840, Sopen02g024490, Sopen07g005470, Sopen12g016050, Sopen12g006600, Sopen12g030420, Sopen09g002630, Sopen06g011860, Sopen07g019680, Sopen01g036950, Sopen01g042560, Sopen09g027600, Sopen02g013900,
Sopen10g007720, Sopen10g013200, Sopen11g009990, Sopen02g016720, Sopen09g026860, Sopen06g025300, Sopen12g008710, Sopen11g012350, Sopen01g009460, Sopen04g024850, Sopen01g005920, Sopen08g022530, Sopen12g001230, Sopen07g005580, Sopen03g029960, Sopen06g022800, Sopen03g003930, Sopen02g037390, Sopen08g030910, Sopen02g019170, Sopen05g009180, Sopen03g016560, Sopen01g037470, Sopen03g040100, Sopen08g023170,
Sopen06g016260, Sopen06g017080, Sopen08g011420, Sopen01g042880, Sopen02g003140, Sopen01g016210, Sopen04g024140, Sopen12g006790, Sopen03g036760, Sopen11g012710, Sopen04g016940, Sopen01g010750, Sopen04g012150, Sopen00g012410, Sopen09g004090, Sopen02g017660, Sopen12g028070, Sopen10g034820, Sopen01g051820, Sopen11g019900, Sopen05g008050, Sopen10g012190, Sopen08g004140, Sopen01g033370, Sopen02g032150,
Sopen09g012770, Sopen08g029300, Sopen04g026730, Sopen09g008470, Sopen12g014930, Sopen01g044990, Sopen11g018910, Sopen06g021220, Sopen10g033570, Sopen01g004720, Sopen03g033470, Sopen02g021610, Sopen04g035820, Sopen10g034010, Sopen04g011320, Sopen10g029540, Sopen01g029920, Sopen03g021360, Sopen08g029640, Sopen05g028310, Sopen11g023000, Sopen05g023090, Sopen11g010000, Sopen06g019390, Sopen03g020810,
Sopen01g008850, Sopen04g006910, Sopen04g004290, Sopen07g028380, Sopen05g006720, Sopen01g031790, Sopen03g009200, Sopen06g024370, Sopen07g032760, Sopen07g014190, Sopen03g034190, Sopen08g009750, Sopen06g031770, Sopen00g005920, Sopen04g023240, Sopen02g022040, Sopen07g009220, Sopen09g010270, Sopen12g011480, Sopen04g002070, Sopen08g019280, Sopen11g020150, Sopen12g023100, Sopen09g009740, Sopen01g036050,
Sopen03g026900, Sopen04g023800, Sopen02g031830, Sopen03g029620, Sopen01g004570, Sopen05g002900, Sopen00g008480, Sopen11g024060, Sopen08g017430, Sopen02g016110, Sopen06g012690, Sopen05g001470, Sopen09g036480, Sopen12g008960, Sopen12g021080, Sopen06g005660, Sopen11g026260, Sopen07g030150, Sopen07g031120, Sopen02g003670, Sopen12g002970, Sopen09g031920, Sopen06g014160, Sopen12g016770, Sopen01g024280,
Sopen09g007520, Sopen01g003830, Sopen05g009420, Sopen03g028290, Sopen03g022470, Sopen11g011830, Sopen12g020430, Sopen11g027480, Sopen12g021310, Sopen07g034640, Sopen03g001200, Sopen12g025850, Sopen04g023520, Sopen09g013270, Sopen09g027080, Sopen03g038110, Sopen10g007500, Sopen09g015570, Sopen10g020250, Sopen04g022500, Sopen12g021750, Sopen01g050700, Sopen01g032230, Sopen10g022410, Sopen02g005860,
Sopen09g007530, Sopen10g029010, Sopen10g030800, Sopen02g005920, Sopen09g032010, Sopen01g030460, Sopen02g036090, Sopen08g022660, Sopen05g029320, Sopen08g004750, Sopen10g003400, Sopen10g035960, Sopen01g032680, Sopen12g024810, Sopen11g020950, Sopen05g022000

Regulon: Sopen06g010700 targets
